Pathway: Vitamin B6 metabolism - Tatumella citrea
KEGG pathway tci00750
Organism: Tatumella citrea (Prokaryotes > Bacteria > Enterobacteria > Tatumella)
Derived from the reference map by orthology, which does not show that the pathway is active here.
Class: Metabolism > Metabolism of cofactors and vitamins

Pyridoxal phosphate biosynthesis, erythrose-4P => pyridoxal-P (module M00124, complete in this genome):
(1) D-Erythrose 4-phosphate <=> 4-Phospho-D-erythronate. D-Erythrose 4-phosphate + NAD+ + H2O <=> 4-Phospho-D-erythronate + NADH + H+ (R01825, EC 1.2.1.72). Catalysed by D-erythrose 4-phosphate dehydrogenase: A7K98_04035.
(2) 4-Phospho-D-erythronate <=> 2-Oxo-3-hydroxy-4-phosphobutanoate. 4-Phospho-D-erythronate + NAD+ <=> 2-Oxo-3-hydroxy-4-phosphobutanoate + NADH + H+ (R04210, EC 1.1.1.290). Catalysed by erythronate-4-phosphate dehydrogenase: A7K98_13795.
(3) 2-Oxo-3-hydroxy-4-phosphobutanoate <=> O-Phospho-4-hydroxy-L-threonine. O-Phospho-4-hydroxy-L-threonine + 2-Oxoglutarate <=> 2-Oxo-3-hydroxy-4-phosphobutanoate + L-Glutamate (R05085, EC 2.6.1.52). Catalysed by phosphoserine aminotransferase: A7K98_06815.
(4) O-Phospho-4-hydroxy-L-threonine => 2-Amino-3-oxo-4-phosphonooxybutyrate. O-Phospho-4-hydroxy-L-threonine + NAD+ <=> 2-Amino-3-oxo-4-phosphonooxybutyrate + NADH + H+ (R05681, EC 1.1.1.262). Catalysed by 4-hydroxythreonine-4-phosphate dehydrogenase: A7K98_16340.
(5) 2-Amino-3-oxo-4-phosphonooxybutyrate => 3-Amino-2-oxopropyl phosphate. 2-Amino-3-oxo-4-phosphonooxybutyrate <=> 3-Amino-2-oxopropyl phosphate + CO2 (R07406, EC 1.1.1.262). Catalysed by 4-hydroxythreonine-4-phosphate dehydrogenase: A7K98_16340.
(6) 3-Amino-2-oxopropyl phosphate => Pyridoxine phosphate. 3-Amino-2-oxopropyl phosphate + 1-Deoxy-D-xylulose 5-phosphate <=> Pyridoxine phosphate + Orthophosphate + 2 H2O (R05838, EC 2.6.99.2). Catalysed by pyridoxine 5-phosphate synthase: A7K98_15010.
(7) Pyridoxine phosphate => Pyridoxal phosphate. Pyridoxine phosphate + Oxygen <=> Hydrogen peroxide + Pyridoxal phosphate (R00278, EC 1.4.3.5). Catalysed by pyridoxamine 5'-phosphate oxidase: A7K98_08760.

Further reactions:
  O-Phospho-4-hydroxy-L-threonine => 4-Hydroxy-L-threonine. O-Phospho-4-hydroxy-L-threonine + H2O <=> 4-Hydroxy-L-threonine + Orthophosphate (R05086, EC 4.2.3.1). Catalysed by threonine synthase: A7K98_16470.
  Pyridoxine <=> Pyridoxal. Pyridoxine + NADP+ <=> Pyridoxal + NADPH + H+ (R01708, EC 1.1.1.65). Catalysed by pyridoxine 4-dehydrogenase: A7K98_09855.
  Pyridoxal => Pyridoxal phosphate. ATP + Pyridoxal <=> ADP + Pyridoxal phosphate (R00174, EC 2.7.1.35). Catalysed by pyridoxine kinase: A7K98_08770.
  Pyridoxine <=> Pyridoxal. Pyridoxine + Oxygen <=> Pyridoxal + Hydrogen peroxide (R01711, EC 1.4.3.5). Catalysed by pyridoxamine 5'-phosphate oxidase: A7K98_08760.
  Pyridoxine => Pyridoxine phosphate. ATP + Pyridoxine <=> ADP + Pyridoxine phosphate (R01909, EC 2.7.1.35). Catalysed by pyridoxine kinase: A7K98_08770.
  Pyridoxamine phosphate => Pyridoxal phosphate. Pyridoxamine phosphate + H2O + Oxygen <=> Pyridoxal phosphate + Ammonia + Hydrogen peroxide (R00277, EC 1.4.3.5). Catalysed by pyridoxamine 5'-phosphate oxidase: A7K98_08760.
  Pyridoxamine <=> Pyridoxal. Pyridoxamine + H2O + Oxygen <=> Pyridoxal + Ammonia + Hydrogen peroxide (R01710, EC 1.4.3.5). Catalysed by pyridoxamine 5'-phosphate oxidase: A7K98_08760.
  Pyridoxamine => Pyridoxamine phosphate. ATP + Pyridoxamine <=> ADP + Pyridoxamine phosphate (R02493, EC 2.7.1.35). Catalysed by pyridoxine kinase: A7K98_08770.

Modules complete in this genome:
  Pyridoxal phosphate biosynthesis, erythrose-4P => pyridoxal-P (M00124)
